# RNA processing > organelle RNA modification > C-to-U RNA editing > PPR-type RNA editing factor activities > RNA editing factor *(MEF14)

Organism: Solanum tuberosum
Source: MapMan bin assignment (Mercator4 v7, UniTato)

Genes assigned to this bin (1):
- Soltu.DM.02G034560

Identifier: 15.7.3.3.12
Parent bin: RNA processing > organelle RNA modification > C-to-U RNA editing > PPR-type RNA editing factor activities
